# L-glutamate metabolism II (SMP0537985)

Organism: Escherichia coli SE15
Category: Metabolite Pathway / Metabolic
Propagated by homology from SMP0001900

## Genes in the diagram
glsB, glsA, gdhA, argA, ggt, glnQ, glnP, glnH

## Compounds and other labels in the diagram
3-Cyano-L-alanine; Acetyl-CoA; Adenosine diphosphate; Adenosine triphosphate; Ammonia; Ammonium; Coenzyme A; Hydrogen Ion; L-Glutamic acid; L-Glutamine; N-Acetyl-L-alanine; N-Acetyl-L-glutamic acid; NADP; NADPH; Ornithine; Oxoglutaric acid; Phosphate; Water; γ-Glutamyl-β-cyanoalanine

## References
PMID 9097039, PMID 9278503, PMID 16738553, PMID 18723842, PMID 6308576, PMID 8355660, PMID 6373501, PMID 3320971, PMID 9572954, PMID 2570061, PMID 3027504, PMID 8905232